Organism: Heyndrickxia ginsengihumi. Proteins placed by automatic annotation (unreviewed entries).

Member: tRNA (guanine(46)-N(7))-methyltransferase (EC 2.1.1.33). Genes: trmB (G4D61_13600, A0A6M0P993)
  guanosine(46) in tRNA + S-adenosyl-L-methionine = N(7)-methylguanosine(46) in tRNA + S-adenosyl-L-homocysteine [RHEA:42708]

Pathway: N(7)-methylguanine-tRNA biosynthesis (trna modification) in Heyndrickxia ginsengihumi.
